Organism: Aegilops tauschii
Source: MapMan bin assignment (PLAZA 5.0)

Genes assigned to this bin (1):
- AET4Gv20754000

MapMan bin: Protein biosynthesis > ribosome biogenesis > small ribosomal subunit (SSU) > SSU processome > pre-40S ribosomal subunit nuclear assembly > UtpB module > assembly factor (UTP12)
Identifier: 17.1.3.2.1.3.3
Parent bin: Protein biosynthesis > ribosome biogenesis > small ribosomal subunit (SSU) > SSU processome > pre-40S ribosomal subunit nuclear assembly > UtpB module
